Aminoacyl-tRNA biosynthesis - Amphiura filiformis
KEGG pathway afil00970
Organism: Amphiura filiformis (Eukaryotes > Animals > other Deuterostomes > Echinoderms)
Derived from the reference map by orthology, which does not show that the pathway is active here.
Only part of this genome's gene assignments is listed here.
Class: Genetic Information Processing > Translation

Reactions
  L-Tyrosine => L-Tyrosyl-tRNA(Tyr). ATP + L-Tyrosine + tRNA(Tyr) <=> AMP + Diphosphate + L-Tyrosyl-tRNA(Tyr) (R02918, EC 6.1.1.1). Catalysed by tyrosyl-tRNA synthetase: 140157132.
  L-Arginine => L-Arginyl-tRNA(Arg). ATP + L-Arginine + tRNA(Arg) <=> AMP + Diphosphate + L-Arginyl-tRNA(Arg) (R03646, EC 6.1.1.19). Catalysed by arginyl-tRNA synthetase: 140160920.
  L-Asparagine => L-Asparaginyl-tRNA(Asn). ATP + L-Asparagine + tRNA(Asn) <=> AMP + Diphosphate + L-Asparaginyl-tRNA(Asn) (R03648, EC 6.1.1.22). Catalysed by asparaginyl-tRNA synthetase: 140158777.
  L-Asparaginyl-tRNA(Asn) => L-Aspartyl-tRNA(Asn). L-Asparaginyl-tRNA(Asn) + L-Glutamate + Orthophosphate + ADP <=> L-Aspartyl-tRNA(Asn) + L-Glutamine + ATP + H2O (R04212, EC 6.3.5.6). Catalysed by aspartyl-tRNA(Asn)/glutamyl-tRNA(Gln) amidotransferase subunit A: 140156655; aspartyl-tRNA(Asn)/glutamyl-tRNA(Gln) amidotransferase subunit B: 140160824; aspartyl-tRNA(Asn)/glutamyl-tRNA(Gln) amidotransferase subunit C: 140142456.
  L-Cysteine => L-Cysteinyl-tRNA(Cys). ATP + L-Cysteine + tRNA(Cys) <=> AMP + Diphosphate + L-Cysteinyl-tRNA(Cys) (R03650, EC 6.1.1.16). Catalysed by cysteinyl-tRNA synthetase: 140155130.
  L-Glutamine => Glutaminyl-tRNA. ATP + L-Glutamine + tRNA(Gln) <=> AMP + Diphosphate + Glutaminyl-tRNA (R03652, EC 6.1.1.18). Catalysed by glutaminyl-tRNA synthetase: 140147845.
  Glutaminyl-tRNA => L-Glutamyl-tRNA(Gln). Glutaminyl-tRNA + L-Glutamate + Orthophosphate + ADP <=> L-Glutamyl-tRNA(Gln) + L-Glutamine + ATP + H2O (R03905, EC 6.3.5.7). Catalysed by aspartyl-tRNA(Asn)/glutamyl-tRNA(Gln) amidotransferase subunit A: 140156655; aspartyl-tRNA(Asn)/glutamyl-tRNA(Gln) amidotransferase subunit B: 140160824; aspartyl-tRNA(Asn)/glutamyl-tRNA(Gln) amidotransferase subunit C: 140142456.
  Glycine => Glycyl-tRNA(Gly). ATP + Glycine + tRNA(Gly) <=> AMP + Diphosphate + Glycyl-tRNA(Gly) (R03654, EC 6.1.1.14). Catalysed by glycyl-tRNA synthetase: 140148996.
  L-Histidine => L-Histidyl-tRNA(His). ATP + L-Histidine + tRNA(His) <=> AMP + Diphosphate + L-Histidyl-tRNA(His) (R03655, EC 6.1.1.21). Catalysed by histidyl-tRNA synthetase: 140160684.
  L-Lysine => L-Lysyl-tRNA. ATP + L-Lysine + tRNA(Lys) <=> AMP + Diphosphate + L-Lysyl-tRNA (R03658, EC 6.1.1.6). Catalysed by lysyl-tRNA synthetase, class II: 140151198.
  L-Methionyl-tRNA + 10-Formyltetrahydrofolate <=> Tetrahydrofolate + N-Formylmethionyl-tRNA (R03940, EC 2.1.2.9). Catalysed by methionyl-tRNA formyltransferase: 140142791.
  L-Phenylalanine => L-Phenylalanyl-tRNA(Phe). ATP + L-Phenylalanine + tRNA(Phe) <=> AMP + Diphosphate + L-Phenylalanyl-tRNA(Phe) (R03660, EC 6.1.1.20). Catalysed by phenylalanyl-tRNA synthetase alpha chain: 140141369; phenylalanyl-tRNA synthetase beta chain: 140162757.
  L-Proline => L-Prolyl-tRNA(Pro). ATP + L-Proline + tRNA(Pro) <=> AMP + Diphosphate + L-Prolyl-tRNA(Pro) (R03661, EC 6.1.1.15). Catalysed by prolyl-tRNA synthetase: 140141561; bifunctional glutamyl/prolyl-tRNA synthetase: 140141070.
  L-Threonine => L-Threonyl-tRNA(Thr). ATP + L-Threonine + tRNA(Thr) <=> AMP + Diphosphate + L-Threonyl-tRNA(Thr) (R03663, EC 6.1.1.3). Catalysed by threonyl-tRNA synthetase: 140159240.
  L-Aspartate => L-Aspartyl-tRNA(Asp). tRNA(Asp) + L-Aspartate + ATP <=> L-Aspartyl-tRNA(Asp) + Diphosphate + AMP (R05577, EC 6.1.1.12). Catalysed by aspartyl-tRNA synthetase: 140138801; aspartyl-tRNA synthetase: 140142802.
  L-Glutamate => L-Glutamyl-tRNA(Glu). tRNA(Glu) + L-Glutamate + ATP <=> L-Glutamyl-tRNA(Glu) + Diphosphate + AMP (R05578, EC 6.1.1.17). Catalysed by glutamyl-tRNA synthetase: 140155229; bifunctional glutamyl/prolyl-tRNA synthetase: 140141070.
  L-Seryl-tRNA(Sec) => O-Phosphoseryl-tRNA(Sec). L-Seryl-tRNA(Sec) + ATP <=> O-Phosphoseryl-tRNA(Sec) + ADP (R08223, EC 2.7.1.164). Catalysed by O-phosphoseryl-tRNA(Sec) kinase: 140147047.
  O-Phosphoseryl-tRNA(Sec) => L-Selenocysteinyl-tRNA(Sec). O-Phosphoseryl-tRNA(Sec) + Selenophosphoric acid + H2O <=> L-Selenocysteinyl-tRNA(Sec) + 2 Orthophosphate (R08224, EC 2.9.1.2). Catalysed by O-phospho-L-seryl-tRNASec:L-selenocysteinyl-tRNA synthase: 140155661.
